Fatty acid biosynthesis in Marinobacter nauticus VT8

Class: Lipid metabolism. Proteins placed by automatic annotation (unreviewed entries).

Member: enoyl-[acyl-carrier-protein] reductase (NADH) (EC 1.3.1.9). Genes: Maqu_1542 (A1U0V7)
  a 2,3-saturated acyl-[ACP] + NAD(+) = a (2E)-enoyl-[ACP] + NADH + H(+) [RHEA:10240]
Member: 3-hydroxyacyl-[acyl-carrier-protein] dehydratase (EC 4.2.1.59). Genes: Maqu_3147 (A1U5F2)
  a (3R)-hydroxyacyl-[ACP] = a (2E)-enoyl-[ACP] + H2O [RHEA:13097]
Member: 3-oxoacyl-[acyl-carrier-protein] reductase (EC 1.1.1.100). Genes: Maqu_1867 (A1U1T0)
  a (3R)-hydroxyacyl-[ACP] + NADP(+) = a 3-oxoacyl-[ACP] + NADPH + H(+) [RHEA:17397]
Member: beta-ketoacyl-[acyl-carrier-protein] synthase I (EC 2.3.1.41). Genes: Maqu_3148 (A1U5F3)
  a fatty acyl-[ACP] + malonyl-[ACP] + H(+) = a 3-oxoacyl-[ACP] + holo-[ACP] + CO2 [RHEA:22836]
  (3Z)-decenoyl-[ACP] + malonyl-[ACP] + H(+) = 3-oxo-(5Z)-dodecenoyl-[ACP] + holo-[ACP] + CO2 [RHEA:54940]
Member: beta-ketoacyl-[acyl-carrier-protein] synthase I (EC 2.3.1.41); beta-ketoacyl-[acyl-carrier-protein] synthase II (EC 2.3.1.179). Genes: Maqu_1865 (A1U1S8)
  a fatty acyl-[ACP] + malonyl-[ACP] + H(+) = a 3-oxoacyl-[ACP] + holo-[ACP] + CO2 [RHEA:22836]
  (9Z)-hexadecenoyl-[ACP] + malonyl-[ACP] + H(+) = 3-oxo-(11Z)-octadecenoyl-[ACP] + holo-[ACP] + CO2 [RHEA:55040]
Other members. Genes: Maqu_3444 (A1U696)
